Protein modification > phosphorylation > TKL protein kinase superfamily > receptor-like protein kinase (RLCK-XII)
Oryza sativa ssp. indica, MapMan bin assignment (PLAZA 5.0)

Identifier: 18.4.1.42
Parent bin: Protein modification > phosphorylation > TKL protein kinase superfamily

Genes assigned to this bin (5):
OsR498G0305179900.01 OsR498G0307301100.01 OsR498G0409514300.01 OsR498G1019125100.01 OsR498G1019232500.01
